Pyruvate fermentation in Entomomonas moraniae

Class: Fermentation. Proteins placed by automatic annotation (unreviewed entries).

Sub-pathway: formate from pyruvate
Step 1 of 1: formate C-acetyltransferase (EC 2.3.1.54). Genes: pflB (DM558_10090, A0A3S9XFM6)
  formate + acetyl-CoA = pyruvate + CoA [RHEA:11844]
